Galactose metabolism in Bifidobacterium coryneforme Bma6
Subsystem of AGORA2 Bifidobacterium coryneforme Bma6, a genome-scale metabolic model of Bifidobacterium coryneforme Bma6, version 2.01. It holds 7 reactions and 7 genes.

reaction | equation | compartment | EC | gene rule | PMID
b-galactosidase | H2O + Lactose => D-Galactose + D-glucose | cytosol | 3.2.1.23 | Bifidobacterium_coryneforme_Bma6__.RAST.CDS.392 or Bifidobacterium_coryneforme_Bma6__.RAST.CDS.1029 | -
Galactokinase | ATP + D-Galactose => ADP + D-galactopyranose 1-phosphate + H+ | cytosol | 2.7.1.6 | Bifidobacterium_coryneforme_Bma6__.RAST.CDS.329 | -
Galactose-1-Phosphate Uridylyltransferase | D-galactopyranose 1-phosphate + H+ + UTP <=> Diphosphate + UDP-D-galactose(2-) | cytosol | 2.7.7.10, 2.7.7.64 | Bifidobacterium_coryneforme_Bma6__.RAST.CDS.328 | -
UDPglucose 4-Epimerase | UDPglucose <=> UDP-D-galactose(2-) | cytosol | 5.1.3.2 | Bifidobacterium_coryneforme_Bma6__.RAST.CDS.203 or Bifidobacterium_coryneforme_Bma6__.RAST.CDS.1080 | -
UDPglucose-Hexose-1-Phosphate Uridylyltransferase | D-galactopyranose 1-phosphate + UDPglucose <=> D-Glucose 1-phosphate + UDP-D-galactose(2-) | cytosol | 2.7.7.12 | - | -
UTP-Glucose-1-Phosphate Uridylyltransferase | D-Glucose 1-phosphate + H+ + UTP <=> Diphosphate + UDPglucose | cytosol | 2.7.7.9 | Bifidobacterium_coryneforme_Bma6__.RAST.CDS.647 | -
Tagatose-bisphosphate aldolase | D-Tagatose 1,6-biphosphate <=> Dihydroxyacetone phosphate + Glyceraldehyde 3-phosphate | cytosol | 4.1.2.40 | - | -

Genes: Bifidobacterium_coryneforme_Bma6__.RAST.CDS.329, Bifidobacterium_coryneforme_Bma6__.RAST.CDS.328, Bifidobacterium_coryneforme_Bma6__.RAST.CDS.647, Bifidobacterium_coryneforme_Bma6__.RAST.CDS.392, Bifidobacterium_coryneforme_Bma6__.RAST.CDS.1029, Bifidobacterium_coryneforme_Bma6__.RAST.CDS.203, Bifidobacterium_coryneforme_Bma6__.RAST.CDS.1080